Sphingolipid metabolism in Rotaria sordida

Class: Lipid metabolism. Proteins placed by automatic annotation (unreviewed entries).

Member. Genes: JXQ802_LOCUS17168 (A0A813WPG0)
  UDP-alpha-D-xylose + an N-acylsphing-4-enine = a beta-D-xylosyl-(1<->1')-N-acylsphing-4-enine + UDP + H(+) [RHEA:70243]
  N-(9Z-octadecenoyl)-sphing-4-enine + UDP-alpha-D-xylose = beta-D-xylosyl-(1<->1')-N-(9Z-octadecenoyl)-sphing-4-enine + UDP + H(+) [RHEA:70247]
Member. Genes: JXQ802_LOCUS17168 (A0A814LB34)
  N-(9Z-octadecenoyl)-sphing-4-enine + UDP-alpha-D-xylose = beta-D-xylosyl-(1<->1')-N-(9Z-octadecenoyl)-sphing-4-enine + UDP + H(+) [RHEA:70247]
  UDP-alpha-D-xylose + an N-acylsphing-4-enine = a beta-D-xylosyl-(1<->1')-N-acylsphing-4-enine + UDP + H(+) [RHEA:70243]
Other members. Genes: JXQ802_LOCUS18532 (A0A813SAU8), JXQ802_LOCUS4434 (A0A813T1T0), JXQ802_LOCUS19428 (A0A814DIQ0), JXQ802_LOCUS18343 (A0A814GRC0), JXQ802_LOCUS18587 (A0A814N7N0), JXQ802_LOCUS18558 (A0A814N9C6), JXQ802_LOCUS19484 (A0A814PZW9), JXQ802_LOCUS19940 (A0A814Q5Z3), JXQ802_LOCUS20082 (A0A814QEU3), JXQ802_LOCUS50426 (A0A815K6M1), JXQ802_LOCUS50425 (A0A815K7Q7), JXQ802_LOCUS4480 (A0A818KYZ7), JXQ802_LOCUS33033 (A0A818WIX0)
